# Aspergillus quadrilineatus (gemmatus) CBS 853.96 v1.0 (Aspquag1)

Carbohydrate-active enzymes of this genome, by CAZy family (JGI protein ids).
Taxonomy ID: 41735
Lineage: cellular organisms; Eukaryota; Opisthokonta; Fungi; Dikarya; Ascomycota; saccharomyceta; Pezizomycotina; leotiomyceta; Eurotiomycetes; Eurotiomycetidae; Eurotiales; Aspergillaceae; Aspergillus; Aspergillus subgen. Nidulantes
PMID: 40371420
Glycoside Hydrolases (GH) in 287 proteins; GlycosylTransferases (GT) in 103 proteins; Polysaccharide Lyases (PL) in 25 proteins; Carbohydrate Esterases (CE) in 28 proteins; Auxiliary Activitys (AA) in 61 proteins; Carbohydrate-Binding Modules (CBM) in 74 proteins

GH1
  184006
  232159
GH2
  223014
  223314
  229732
  217234
  120850
  229730
  216245
  18211
  208588
  195092
GH3
  225180
  213072
  230188
  216649
  226111
  206964
  121237
  230837
  216190
  225858
  207178
  229039
  229073
  228307
  214723
  216647
  224700
  215439
  213861
  187811
GH5
  219093
  229371
  122798
  208308
  206215
  220633
  84981
  227926
  212958
  216455
  204796
  229757
  120101
  230286
  219096
  230600
  121277
GH5+CBM1
  226697
GH6
  226219
GH7
  230898
  49503
GH7+CBM1
  213466
GH10
  134891
  225872
  230830
GH10+CBM1
  232074
GH11
  228231
  209674
GH12
  212451
GH13
  221808
  199862
  55444
  221868
  223189
  225980
  231219
  136976
GH13+CBM20
  229895
GH13+GH133
  196276
GH13+GT5
  228793
  199856
GH15+CBM20
  227964
  224377
GH16
  216672
  200552
  217033
  185225
  212979
  144792
  114285
  183445
  227140
  219036
  232111
  103946
  231547
GH17
  8822
  21898
  218486
  202540
  94094
GH18
  102680
  206724
  220364
  222437
  196099
  220788
  230352
  212494
  227372
  222442
GH18+CBM18+GH18
  227710
GH20
  187591
  226469
GH24
  212952
GH25
  194623
  194737
  227903
GH26
  213099
GH27
  209269
  210467
  222098
GH27+CBMnc
  230995
GH28
  229434
  214668
  224704
  13159
  224400
  44855
  209608
  221867
  222629
  221385
GH28+GH78
  206569
GH31
  228623
  207697
  229291
  133265
  227923
  78381
  179512
  221794
  220377
GH32
  130204
  181273
GH33
  220743
GH35
  229141
  224750
  188341
  230748
GH36
  34722
  214370
  231154
  216686
GH37
  127229
GH38
  182659
GH39
  95206
GH43
  215060
  231058
  227258
  226646
  76485
  16546
  16537
  114078
  222599
  202240
  185027
GH43+CBM35
  194181
  205540
GH43+CBM6
  218908
GH43+CBM91
  231592
  211517
  231688
  229075
  209162
GH43+CBMnc
  208629
GH45
  217287
GH47
  191886
  223628
  222043
  231462
  179595
  141604
  162195
GH51
  186751
  226422
GH53
  198426
GH54+CBM42
  230455
GH55
  215630
  210713
  207588
  227713
  225324
GH62
  220764
  213272
  212247
GH63
  35708
GH65
  72295
GH67
  231861
GH71
  230384
  183777
  231349
  210392
GH71+CBM24+CBM24
  227080
GH72
  202097
  189754
GH72+CBM43
  61677
  193247
  162662
GH74
  22649
GH74+CBM1
  215859
GH75
  33846
  211683
GH76
  228986
  216246
  207343
  205572
  221273
  104977
GH78
  231055
  213271
  231526
  209962
  224443
GH79+CBMnc+GH78
  232131
GH81
  200164
GH88
  212847
  218416
  231373
GH92
  222491
  226159
  216496
  131534
  228165
GH93
  205096
  179631
GH95
  230916
  217407
GH95+GH1
  207392
GH105
  225312
  71830
  224322
  229720
GH106
  225351
GH114
  200836
  207276
GH115
  219843
GH125
  228661
GH127
  231525
GH128
  183421
  210711
GH131
  220540
GH132
  185630
  192598
GH134
  214458
  223372
  231536
GH135
  169731
  224095
  216387
GH140
  210730
GH142
  231029
GH154
  212846
  222058
  231374
GHnc
  157214
  225350
  170179
  24715
  149728
  191446
GHnc+CBM50
  225102
GT1
  223654
  206403
  224565
  210255
  220642
  224926
  179326
  226715
  188520
  198407
GT2
  226858
  201296
  21771
  205244
  16785
  181096
  198859
  184904
  188440
  189522
  184900
  161739
GT3
  193067
GT4
  206839
  169715
  185739
  75147
  214533
  230022
  139930
  182736
GT8
  13065
  208288
  125631
  210065
GT15
  122064
  45572
  198561
GT20
  195730
  205185
  217479
  146959
GT21
  211281
GT22
  214998
  191781
  228297
  228154
GT24
  227005
GT31
  179510
  211964
  202717
GT32
  213228
  224189
  227892
  213673
  213200
  20523
  51984
  209022
  36735
GT33
  151873
GT34
  215165
  194549
GT35
  29678
GT39
  51317
  206631
  187706
GT41
  103681
GT48
  162637
GT50
  221888
GT57
  206720
  228665
GT58
  45208
GT59
  228801
GT62
  191435
  206529
  209040
GT66
  24839
GT69
  78707
  180192
GT71
  188969
  204304
GT76
  174997
GT90
  229304
GT90+GT8
  206943
GTnc
  211061
  207602
  180709
  203176
  231767
  183035
  227859
  214080
  199530
  194714
  20530
  207255
  55052
  196219
  214918
PL1
  152096
  228173
  223714
  27621
  70987
  178647
  225517
  91436
  228227
  56373
  226698
PL3
  81803
  201309
  226612
  231594
  226421
PL4
  201173
  228912
  230186
  229769
PL9
  208341
PL11
  208335
PL20
  227556
PL26
  194764
PL27
  227422
CE1
  210341
  213893
CE4
  206287
  211631
  219783
  228265
  195415
CE5
  226576
  227380
  207183
  223928
CE8
  55857
  197734
CE9
  187794
CE12
  16656
  216257
CE16
  220628
  210729
  213224
CEnc
  188451
  220680
  231079
  203804
  216136
  231003
  199843
AA1
  207867
  230805
  228482
  214280
  211154
  35181
  143285
  213854
  199497
AA2
  200285
  214600
AA3
  137721
  224767
  220015
  214096
  230969
  25296
  207415
  231100
  219475
  223730
  228949
  214798
  228610
  226074
  219818
  224341
  228085
  232044
  203778
  228403
  223612
  44161
  120367
  220785
  223539
  100464
  213992
AA4
  214618
  226404
  212265
AA6
  102725
AA7
  212329
AA8
  216577
AA8+AA3
  218858
AA9
  29138
  229849
  216489
  230248
  220634
  181996
  200566
  194871
AA9+CBM1
  231353
  65120
AA11
  200867
  203577
AA13
  210327
AA13+CBM20
  212485
AA16
  141503
CBM1+GH5
  224217
CBM1+GH6
  224524
CBM14
  223948
CBM18+CBM18
  205071
CBM18+CBM18+GH18
  228203
  225481
CBM18+CE4+CBM18
  208409
CBM18+GH16
  223178
CBM18+GH18
  225397
  210476
CBM21
  208440
CBM48
  215780
  188972
CBM48+GH13
  219706
CBM50
  204581
CBM50+CBM18+GH18
  231360
  213242
  225575
  223521
CBM50+CBM50
  223669
  224831
  214244
CBM50+CBM50+CBM18+GH18
  214834
  215834
  227503
CBM50+CBM50+CBM50
  213241
  225547
  227366
CBM50+CBM50+CBM50+CBM50
  225490
  212884
  214818
  228205
CBM50+CBM50+CBM50+CBM50+CBM50+CBM50
  225396
CBM50+GH55
  211960
CBM52+CBM52
  228254
CBM63
  208982
CBM67+GH78
  223228
CBM87+CE18
  216389
CBMnc+GH78
  230283